Organism: Thauera chlorobenzoica. Proteins placed by automatic annotation (unreviewed entries).

Other members. Genes: lspA (Tchl_2486, A0A1H5XPT0), lspA (Tchl_3062, A0A1H5ZC73)

Pathway: lipoprotein biosynthesis (signal peptide cleavage) (protein modification) in Thauera chlorobenzoica.
